A KEGG organism pathway
Organism: Tenacibaculum ovolyticum (Prokaryotes > Bacteria > Bacteroidota > Tenacibaculum)
Projected from a reference pathway through KEGG orthologs, so not all of it need apply to this organism.

[Genes]
* mfd (PG911_00175): transcription-repair coupling factor [K03723; EC 5.6.2.4]
* uvrA (PG911_05500): excinuclease ABC subunit UvrA [K03701]
* uvrA (PG911_14865): excinuclease ABC subunit UvrA [K03701]
* uvrB (PG911_05105): excinuclease ABC subunit UvrB [K03702]
* uvrC (PG911_00645): excinuclease ABC subunit UvrC [K03703]
* PG911_12000: UvrD-helicase domain-containing protein [K03657; EC 5.6.2.4]
* polA (PG911_18150): DNA polymerase I [K02335; EC 2.7.7.7]
* ligA (PG911_10870): NAD-dependent DNA ligase LigA [K01972; EC 6.5.1.2]

The pathway described above: Nucleotide excision repair - Tenacibaculum ovolyticum
KEGG pathway tov03420
Class: Genetic Information Processing > Replication and repair

Nucleotide excision repair (NER) is a mechanism to recognize and repair bulky DNA damage caused by compounds, environmental carcinogens, and exposure to UV-light. In humans hereditary defects in the NER pathway are linked to at least three diseases: xeroderma pigmentosum (XP), Cockayne syndrome (CS), and trichothiodystrophy (TTD). The repair of damaged DNA involves at least 30 polypeptides within two different sub-pathways of NER known as transcription-coupled repair (TCR-NER) and global genome repair (GGR-NER). TCR refers to the expedited repair of lesions located in the actively transcribed strand of genes by RNA polymerase II (RNAP II). In GGR-NER the first step of damage recognition involves XPC-hHR23B complex together with XPE complex (in prokaryotes, uvrAB complex). The following steps of GGR-NER and TCR-NER are similar.

[Related pathways]
* RNA polymerase
